One subsystem of EMBL GEMs Capnocytophaga cynodegmi DSM 19736 E6447, a genome-scale metabolic model of Capnocytophaga cynodegmi DSM 19736 E6447: 91 reactions and 76 genes.
The model file names no subsystems; reactions are grouped by the subsystem or pathway that their identifiers have in BiGG, VMH, KEGG or MetaCyc, so a group may be only a fragment of its pathway.

- Chorismate + L-Glutamine => 4-amino-4-deoxychorismate + L-Glutamate in the cytosol. 4-amino-4-deoxychorismate synthase (EC 2.6.1.85), encoded by WP_018280260.1 and WP_018280376.1.
- 4-amino-4-deoxychorismate => 4-Aminobenzoate + H+ + Pyruvate in the cytosol. 4-aminobenzoate synthase (EC 4.1.3.38), encoded by WP_018278881.1.
- 4-Aminobenzoate + 6-hydroxymethyl-dihydropterin pyrophosphate => Dihydropteroate + Diphosphate in the cytosol. Dihydropteroate synthase (EC 2.5.1.15), encoded by WP_026193817.1.
- ATP + Dihydropteroate + L-Glutamate => ADP + 7,8-Dihydrofolate + H+ + Phosphate in the cytosol. Dihydrofolate synthase (EC 6.3.2.17), encoded by WP_018280086.1.
- 7,8-Dihydrofolate + H+ + NADPH <=> NADP+ + 5,6,7,8-Tetrahydrofolate in the cytosol. Dihydrofolate reductase (EC 1.5.1.3), encoded by WP_018280410.1 or WP_026193812.1.
- Glyceraldehyde 3-phosphate + H+ + Pyruvate => CO2 + 1-deoxy-D-xylulose 5-phosphate in the cytosol. 1-deoxy-D-xylulose 5-phosphate synthase (EC 2.2.1.7), encoded by WP_018278286.1.
- 1-deoxy-D-xylulose 5-phosphate + NAD+ + O-Phospho-4-hydroxy-L-threonine => CO2 + H+ + 2 H2O + NADH + Pyridoxine 5'-phosphate + Phosphate in the cytosol. Pyridoxine 5'-phosphate synthase, encoded by WP_018279891.1 and WP_018280203.1.
- O2 + Pyridoxine 5'-phosphate => Hydrogen peroxide + Pyridoxal 5'-phosphate in the cytosol. Pyridoxine 5'-phosphate oxidase (EC 1.4.3.5), encoded by WP_026193846.1.
- D-Alanine + Pyridoxal 5'-phosphate => Pyridoxamine 5'-phosphate + Pyruvate in the cytosol. D-alanine transaminase, encoded by WP_018278523.1.
- H2O + Pyridoxamine 5'-phosphate => Phosphate + Pyridoxamine in the cytosol. Hypothetical enyme (EC 3.1.3.74), no gene assigned.
- H2O + O2 + Pyridoxamine 5'-phosphate => Hydrogen peroxide + Ammonium + Pyridoxal 5'-phosphate in the cytosol. Pyridoxamine 5'-phosphate oxidase (EC 1.4.3.5), encoded by WP_026193846.1.
- L-Alanine + Pyridoxal 5'-phosphate => Pyridoxamine 5'-phosphate + Pyruvate in the cytosol. Alanine transaminase, encoded by WP_018278523.1.
- H2O + Pyridoxal 5'-phosphate => Phosphate + Pyridoxal in the cytosol. Pyridoxal 5-phosphate phosphatase (EC 3.1.3.74), encoded by WP_018280095.1.
- ATP + Pyridoxal => ADP + H+ + Pyridoxal 5'-phosphate in the cytosol. Pyridoxal kinase (EC 2.7.1.35), no gene assigned.
- ATP + L-Glutamate + TRNA (Glu) => AMP + L-Glutamyl-tRNA(Glu) + Diphosphate in the cytosol. Glutamyl-tRNA synthetase (EC 6.1.1.24), encoded by WP_018278581.1.
- L-Glutamyl-tRNA(Glu) + H+ + NADPH => L-Glutamate 1-semialdehyde + NADP+ + TRNA (Glu) in the cytosol. Glutamyl-tRNA reductase (EC 1.2.1.70), encoded by hemA [WP_026193776_1].
- L-Glutamate 1-semialdehyde <=> 5-Amino-4-oxopentanoate in the cytosol. Glutamate-1-semialdehyde aminotransferase (EC 5.4.3.8), encoded by WP_018279818.1.
- 2 5-Amino-4-oxopentanoate => H+ + 2 H2O + Porphobilinogen in the cytosol. Porphobilinogen synthase (EC 4.2.1.24), encoded by WP_018280343.1.
- H2O + 4 Porphobilinogen => Hydroxymethylbilane + 4 Ammonium in the cytosol. Hydroxymethylbilane synthase (EC 4.3.1.8), encoded by WP_018278777.1.
- Hydroxymethylbilane => H2O + Uroporphyrinogen III in the cytosol. Uroporphyrinogen-III synthase (EC 4.2.1.75), encoded by WP_018280394.1.
- 4 H+ + Uroporphyrinogen III => 4 CO2 + Coproporphyrinogen III in the cytosol. Uroporphyrinogen decarboxylase (uroporphyrinogen III) (EC 4.1.1.37), encoded by WP_018279714.1.
- Coproporphyrinogen III + 2 H+ + O2 => 2 CO2 + 2 H2O + Protoporphyrinogen IX in the cytosol. Coproporphyrinogen oxidase (O2 required) (EC 1.3.3.3), encoded by WP_081615884.1.
- 1.5 O2 + Protoporphyrinogen IX => 3 H2O + Protoporphyrin in the cytosol. Protoporphyrinogen oxidase (aerobic) (EC 1.3.3.4), encoded by WP_018279475.1.
- Fe2+ + Protoporphyrin => 2 H+ + Protoheme in the cytosol. Ferrochelatase (EC 4.99.1.1), encoded by WP_018280178.1.
- 2 S-Adenosyl-L-methionine + Coproporphyrinogen III => 2 CO2 + 2 5'-Deoxyadenosine + 2 L-Methionine + Protoporphyrinogen IX in the cytosol. Oxygen Independent coproporphyrinogen-III oxidase (EC 1.3.99.22), encoded by WP_018279732.1.
- 5'-Deoxyadenosine + H2O => 5'-deoxyribose + Adenine in the cytosol. 5'-deoxyadenosine nuclosidase, encoded by WP_018279242.1.
- L-Glutamate + 2-Oxo-3-hydroxy-4-phosphobutanoate <=> 2-Oxoglutarate + O-Phospho-4-hydroxy-L-threonine in the cytosol. O-Phospho-4-hydroxy-L-threonine:2-oxoglutarate aminotransferase (EC 2.6.1.52), no gene assigned.
- 2-Oxoglutarate + H+ + Thiamine diphosphate => CO2 + Succinate semialdehyde-thiamin diphosphate anion in the cytosol. 2-oxoglutarate decarboxylase (EC 4.1.1.71), no gene assigned.
- Isochorismate + Succinate semialdehyde-thiamin diphosphate anion => 2-Succinyl-6-hydroxy-2,4-cyclohexadiene-1-carboxylate + Pyruvate + Thiamine diphosphate in the cytosol. 2-succinyl-6-hydroxy-2,4-cyclohexadiene 1-carboxylate synthase, encoded by WP_018279053.1.
- 2-Succinyl-6-hydroxy-2,4-cyclohexadiene-1-carboxylate => H2O + O-Succinylbenzoate in the cytosol. O-succinylbenzoate-CoA synthase (EC 4.2.1.113), encoded by WP_018278504.1.
- ATP + CoA + O-Succinylbenzoate => AMP + Diphosphate + O-Succinylbenzoyl-CoA in the cytosol. O-succinylbenzoate-CoA ligase (EC 6.2.1.26), encoded by WP_026193718.1.
- O-Succinylbenzoyl-CoA => CoA + 1,4-Dihydroxy-2-naphthoate in the cytosol. Naphthoate synthase (EC 4.1.3.36), encoded by WP_018280191.1.
- 1,4-Dihydroxy-2-naphthoate + H+ + All-trans-Octaprenyl diphosphate => 2-Demethylmenaquinol 8 + CO2 + Diphosphate in the cytosol. 1,4-dihydroxy-2-naphthoate octaprenyltransferase (EC 2.5.1.74), encoded by WP_018279418.1.
- 2-Demethylmenaquinone 8 + S-Adenosyl-L-methionine => S-Adenosyl-L-homocysteine + H+ + Menaquinone 8 in the cytosol. S-adenosylmethione:2-demethylmenaquinone methyltransferase, no gene assigned.
- L-Aspartate + H+ => Beta-Alanine + CO2 in the cytosol. Aspartate 1-decarboxylase (EC 4.1.1.15), encoded by WP_018279075.1.
- Beta-Alanine + ATP + (R)-Pantoate => AMP + H+ + (R)-Pantothenate + Diphosphate in the cytosol. Pantothenate synthase (EC 6.3.2.1), encoded by WP_018280057.1.
- ATP + (R)-Pantothenate => D-4'-Phosphopantothenate + ADP + H+ in the cytosol. Pantothenate kinase (EC 2.7.1.33), encoded by WP_018279901.1 or WP_018280107.1.
- L-Cysteine + Dethiobiotin => L-Alanine + Biotin + 2 H+ in the cytosol. Biotin synthase (ala-L producing), encoded by WP_018279337.1.
- Dethiobiotin + 2 Sulfur <=> Biotin + Hydrogen sulfide in the cytosol. Biotin synthase (EC 2.8.1.6), no gene assigned.
- S-Adenosyl-L-methionine + Dethiobiotin + Sulfur => Biotin + 5'-Deoxyadenosine + H+ + L-Methionine in the cytosol. Biotin synthase (EC 2.8.1.6), encoded by WP_018279337.1.
- D-Ribulose 5-phosphate => 3,4-dihydroxy-2-butanone 4-phosphate + Formate + H+ in the cytosol. 3,4-Dihydroxy-2-butanone-4-phosphate synthase (EC 4.1.99.12), encoded by WP_018278646.1.
- 4-(1-D-Ribitylamino)-5-aminouracil + 3,4-dihydroxy-2-butanone 4-phosphate => 6,7-Dimethyl-8-(1-D-ribityl)lumazine + 2 H2O + Phosphate in the cytosol. Riboflavin synthase (EC 2.5.1.78), encoded by WP_018279866.1 or WP_018280453.1 or (WP_018279866.1 and WP_018280453.1).
- 2 6,7-Dimethyl-8-(1-D-ribityl)lumazine => 4-(1-D-Ribitylamino)-5-aminouracil + Riboflavin in the cytosol. Riboflavin synthase (EC 2.5.1.9), encoded by WP_018280453.1 or (WP_018279866.1 and WP_018280453.1).
- ATP + Riboflavin => ADP + FMN + H+ in the cytosol. Riboflavin kinase (EC 2.7.1.26), encoded by WP_018278396.1.
- ATP + FMN + H+ => FAD + Diphosphate in the cytosol. FMN adenylyltransferase (EC 2.7.7.2), encoded by WP_018278396.1.
- D-Erythrose 4-phosphate + H2O + NAD+ <=> 4-Phospho-D-erythronate + 2 H+ + NADH in the cytosol. Erythrose 4-phosphate dehydrogenase (EC 1.2.1.72), encoded by gap [WP_013997127_1].
- 4-Phospho-D-erythronate + NAD+ <=> H+ + NADH + 2-Oxo-3-hydroxy-4-phosphobutanoate in the cytosol. Erythronate 4-phosphate (4per) dehydrogenase (EC 1.1.1.290), encoded by WP_026193705.1.
- ATP + GDP => AMP + H+ + Guanosine 3',5'-bis(diphosphate) in the cytosol. GDP diphosphokinase (EC 2.7.6.5), encoded by WP_018279090.1.
- H2O + Guanosine 3',5'-bis(diphosphate) => GDP + Diphosphate in the cytosol. Guanosine-3',5'-bis(diphosphate) 3'-diphosphatase (EC 3.1.7.2), encoded by WP_018279090.1 or WP_018280066.1.
- GTP + H2O => 2-Amino-4-hydroxy-6-(erythro-1,2,3-trihydroxypropyl)dihydropteridine triphosphate + Formate + H+ in the cytosol. GTP cyclohydrolase I (EC 3.5.4.16), encoded by WP_040353995.1.
- 2-Amino-4-hydroxy-6-(erythro-1,2,3-trihydroxypropyl)dihydropteridine triphosphate + H2O => Dihydroneopterin monophosphate + H+ + Diphosphate in the cytosol. Dihydroneopterin triphosphate pyrophosphatase (EC 3.6.1.67), encoded by WP_018280087.1 or WP_018280351.1.
- Dihydroneopterin monophosphate + H2O => Dihydroneopterin + Phosphate in the cytosol. Dihydroneopterin monophosphate dephosphorylase (EC 3.6.1.-), encoded by WP_018280087.1 or WP_018280351.1.
- Dihydroneopterin <=> 6-hydroxymethyl dihydropterin + Glycolaldehyde in the cytosol. Dihydroneopterin aldolase reversible (EC 4.1.2.25), encoded by WP_018280192.1 or WP_026193944.1.
- 6-hydroxymethyl dihydropterin + ATP => 6-hydroxymethyl-dihydropterin pyrophosphate + AMP + H+ in the cytosol. 6-hydroxymethyl-dihydropterin pyrophosphokinase (EC 2.7.6.3), no gene assigned.
- GTP + 3 H2O => 2,5-Diamino-6-(ribosylamino)-4-(3H)-pyrimidinone 5'-phosphate + Formate + 2 H+ + Diphosphate in the cytosol. GTP cyclohydrolase II (25drapp) (EC 3.5.4.25), encoded by WP_018278646.1.
- 2,5-Diamino-6-(ribosylamino)-4-(3H)-pyrimidinone 5'-phosphate + H+ + H2O => 5-Amino-6-(5'-phosphoribosylamino)uracil + Ammonium in the cytosol. Diaminohydroxyphosphoribosylaminopryrimidine deaminase (25drapp) (EC 3.5.4.26), encoded by WP_040353997.1.
- 5-Amino-6-(5'-phosphoribosylamino)uracil + H+ + NADPH => 5-Amino-6-(5'-phosphoribitylamino)uracil + NADP+ in the cytosol. 5-amino-6-(5-phosphoribosylamino)uracil reductase (EC 1.1.1.193), encoded by WP_040353997.1 or (WP_018279866.1 and WP_018280453.1).
- 5-Amino-6-(5'-phosphoribitylamino)uracil + H2O => 4-(1-D-Ribitylamino)-5-aminouracil + Phosphate in the cytosol. Pyrimidine phosphatase (EC 3.1.3.-), encoded by WP_018279866.1 and WP_018280453.1.
- ATP + GTP => AMP + Guanosine 3'-diphosphate 5'-triphosphate + H+ in the cytosol. GTP diphosphokinase (EC 2.7.6.5), encoded by WP_018279090.1.
- Guanosine 3'-diphosphate 5'-triphosphate + H2O => GTP + Diphosphate in the cytosol. Guanosine 3'-diphosphate 5'-triphosphate 3'-diphosphatase (EC 3.1.7.2), encoded by WP_018279090.1 or WP_018280066.1.
- Chorismate <=> Isochorismate in the cytosol. Isochorismate synthase (EC 5.4.4.2), encoded by WP_018278622.1.
- Isopentenyl diphosphate <=> Dimethylallyl diphosphate in the cytosol. Isopentenyl-diphosphate D-isomerase (EC 5.3.3.2), encoded by WP_018278584.1.
- Dimethylallyl diphosphate + Isopentenyl diphosphate => Geranyl diphosphate + Diphosphate in the cytosol. Dimethylallyltranstransferase (EC 2.5.1.1), encoded by WP_018278877.1 or WP_018279080.1.
- Geranyl diphosphate + Isopentenyl diphosphate => Farnesyl diphosphate + Diphosphate in the cytosol. Geranyltranstransferase (EC 2.5.1.10), encoded by WP_018278877.1 or WP_018279080.1.
- Farnesyl diphosphate + 5 Isopentenyl diphosphate => All-trans-Octaprenyl diphosphate + 5 Diphosphate in the cytosol. Octaprenyl pyrophosphate synthase (EC 2.5.1.90), encoded by WP_018278877.1.
- Farnesyl diphosphate + 8 Isopentenyl diphosphate => 8 Diphosphate + Undecaprenyl diphosphate in the cytosol. Undecaprenyl diphosphate synthase (EC 2.5.1, 2.5.1.31, 2.5.1.), encoded by uppS [WP_018279365_1].
- H+ + Octanoyl-ACP (n-C8:0ACP) => Acyl carrier protein + Octanoate (protein bound) in the cytosol. Lipoyl(octanoyl) transferase, encoded by WP_026193841.1.
- [4Fe-4S] iron-sulfur cluster + 2 S-Adenosyl-L-methionine + H+ + NAD+ + Octanoate (protein bound) => [2Fe-2S] iron-sulfur cluster + 2 5'-Deoxyadenosine + 2 Fe2+ + Lipoate (protein bound) + 2 L-Methionine + NADH in the cytosol. Lipoate synthase, encoded by lipA [WP_018279040_1].
- [2Fe-2S] iron-sulfur cluster + S-Adenosyl-L-methionine + Dethiobiotin => [2Fe-1S] desulfurated iron-sulfur cluster + Biotin + 5'-Deoxyadenosine + H+ + L-Methionine in the cytosol. Biotin synthase, encoded by WP_018279337.1.
- [2Fe-1S] desulfurated iron-sulfur cluster + IscS with bound sulfur + IscU scaffold protein => 4 H+ + IscS sulfur acceptor protein + IscU with bound [2Fe-2S] cluster in the cytosol. ISC [2Fe-2S] regeneration, no gene assigned.
- L-Cysteine + IscS sulfur acceptor protein => L-Alanine + IscS with bound sulfur in the cytosol. ISC Cysteine desulfuration, encoded by WP_018280104.1.
- 4 H+ + IscU with bound [2Fe-2S] cluster => [2Fe-2S] iron-sulfur cluster + IscU scaffold protein in the cytosol. ISC [2Fe-2S] Transfer, no gene assigned.
- [2Fe-1S] desulfurated iron-sulfur cluster + ATP + H2O + SufBCD scaffold complex + SufSE with bound sulfur => ADP + 5 H+ + Phosphate + SufBCD with bound [2Fe-2S] cluster + SufSE sulfur acceptor complex in the cytosol. SUF [2Fe-2S] regeneration, encoded by WP_013998035.1 and WP_018279296.1 and WP_018279649.1 and WP_018279658.1 and WP_018280277.1.
- ATP + FADH2 + 2 Fe2+ + H2O + SufBCD with bound [2Fe-2S] cluster + 2 SufSE with bound sulfur => ADP + FAD + 7 H+ + Phosphate + SufBCD with two bound [2Fe-2S] clusters + 2 SufSE sulfur acceptor complex in the cytosol. SUF [2Fe-2S] Synthesis II, no gene assigned.
- FADH2 + 2 H+ + SufBCD with two bound [2Fe-2S] clusters => FAD + SufBCD with bound [4Fe-4S] cluster in the cytosol. SUF [4Fe-4S] Reduction, encoded by WP_013998035.1 and WP_018279649.1 and WP_018279658.1.
- 4 H+ + SufBCD with bound [4Fe-4S] cluster => [4Fe-4S] iron-sulfur cluster + SufBCD scaffold complex in the cytosol. SUF [4Fe-4S] Transfer, no gene assigned.
- 2 [4Fe-4S] iron-sulfur cluster + 2 H+ + Hydrogen peroxide => 2 [3Fe-4S] damaged iron-sulfur cluster + 2 Fe3+ + 2 H2O in the cytosol. Iron-sulfur cluster damage (peroxide, spontaneous), spontaneous (no gene).
- [3Fe-4S] damaged iron-sulfur cluster + Fe2+ => [4Fe-4S] iron-sulfur cluster in the cytosol. Iron-sulfur cluster repair, encoded by WP_018278482.1.
- L-Cysteine + SufSE sulfur acceptor complex => L-Alanine + SufSE with bound sulfur in the cytosol. SUF Cysteine desulfuration, encoded by WP_018279296.1 and WP_018280277.1.
- 3-Methyl-2-oxobutanoate + H2O + 5,10-Methylenetetrahydrofolate => 2-Dehydropantoate + 5,6,7,8-Tetrahydrofolate in the cytosol. 3-methyl-2-oxobutanoate hydroxymethyltransferase (EC 2.1.2.11), encoded by WP_018278339.1.
- 2-Dehydropantoate + H+ + NADPH => NADP+ + (R)-Pantoate in the cytosol. 2-dehydropantoate 2-reductase (EC 1.1.1.169), no gene assigned.
- H2O + NAD+ => AMP + 2 H+ + NMN in the cytosol. NAD diphosphatase (EC 3.6.1.9), encoded by WP_018279986.1 or WP_026193824.1.
- ATP + H+ + NMN => NAD+ + Diphosphate in the cytosol. Nicotinamide-nucleotide adenylyltransferase (EC 2.7.7.18), encoded by nadD [WP_018278518_1] or WP_018278883.1.
- ATP + NAD+ => ADP + H+ + NADP+ in the cytosol. NAD kinase (EC 2.7.1.23), encoded by WP_018279862.1.
- ATP + Deamino-NAD+ + Ammonium => AMP + H+ + NAD+ + Diphosphate in the cytosol. NAD synthase (nh3) (EC 6.3.1.5), encoded by WP_018278449.1 or WP_018279859.1.
- H2O + Nicotinamide => Nicotinate + Ammonium in the cytosol. Nicotinamidase (EC 3.5.1.19), encoded by pncA [WP_018279705_1].
- N-((R)-4-Phosphopantothenoyl)-L-cysteine + H+ => CO2 + Pantetheine 4'-phosphate in the cytosol. Phosphopantothenoylcysteine decarboxylase (EC 4.1.1.36), encoded by WP_018278459.1.
- ATP + H+ + Pantetheine 4'-phosphate => Dephospho-CoA + Diphosphate in the cytosol. Pantetheine-phosphate adenylyltransferase (EC 2.7.7.3), encoded by WP_018278654.1.
- ATP + Dephospho-CoA => ADP + CoA + H+ in the cytosol. Dephospho-CoA kinase (EC 2.7.1.24), encoded by WP_018279962.1.
- ATP + Thiamin => ADP + H+ + Thiamin monophosphate in the cytosol. Thiamine kinase (EC 2.7.1.89), no gene assigned.
- ATP + Thiamin monophosphate => ADP + Thiamine diphosphate in the cytosol. Thiamine-phosphate kinase (EC 2.7.4.16), encoded by WP_018279884.1.

Genes: WP_018279242.1, WP_018278881.1, WP_018280260.1, WP_018280376.1, WP_018278523.1, WP_040353997.1, WP_018279866.1, WP_018280453.1, WP_018279075.1, WP_018279337.1, WP_081615884.1, WP_018279732.1, WP_018278646.1, WP_018280410.1, WP_026193812.1, WP_018280086.1, WP_018279418.1, WP_018280192.1, WP_026193944.1, WP_026193817.1, WP_018278877.1, WP_018279080.1, WP_018280087.1, WP_018280351.1, WP_018279962.1, WP_018278286.1, gap, WP_018280178.1, WP_018278482.1, WP_018278396.1, WP_018279818.1, WP_018279090.1, WP_018280066.1, hemA, WP_018278581.1, WP_040353995.1, WP_018278777.1, WP_018278622.1, WP_018280104.1, WP_018278584.1, WP_026193841.1, lipA, WP_018278339.1, WP_018279986.1, WP_026193824.1, WP_018279862.1, WP_018278449.1, WP_018279859.1, nadD, WP_018278883.1, pncA, WP_018280191.1, WP_018280057.1, WP_026193846.1, WP_018279891.1, WP_018280203.1, WP_026193705.1, WP_018279901.1, WP_018280107.1, WP_018280343.1, WP_018278459.1, WP_018279475.1, WP_018278654.1, WP_018280095.1, WP_013998035.1, WP_018279296.1, WP_018279649.1, WP_018279658.1, WP_018280277.1, WP_018279053.1, WP_026193718.1, WP_018278504.1, WP_018279884.1, uppS, WP_018280394.1, WP_018279714.1

Subsystem: Cofactor and Prosthetic Group Biosynthesis